Tricarboxylic acid cycle in Paraburkholderia acidiphila

Class: Carbohydrate metabolism. Proteins placed by automatic annotation (unreviewed entries).

Sub-pathway: isocitrate from oxaloacetate
Step 1 of 2: citrate synthase (unknown stereospecificity) (EC 2.3.3.16); citrate (Si)-synthase (EC 2.3.3.1). Genes: gltA (FAZ97_20350, A0A7Z2G9I2), gltA (FAZ97_22340, A0A7Z2JBL8)
  oxaloacetate + acetyl-CoA + H2O = citrate + CoA + H(+) [RHEA:16845]
Step 1 of 2: citrate synthase (unknown stereospecificity) (EC 2.3.3.16); citrate (Si)-synthase (EC 2.3.3.1); 2-methylcitrate synthase (EC 2.3.3.5). Genes: prpC (FAZ97_16315, A0A7Z2J9N3)
  oxaloacetate + acetyl-CoA + H2O = citrate + CoA + H(+) [RHEA:16845]
  propanoyl-CoA + oxaloacetate + H2O = (2S,3S)-2-methylcitrate + CoA + H(+) [RHEA:23780]
Step 2 of 2: aconitate hydratase (EC 4.2.1.3); 2-methylisocitrate dehydratase (EC 4.2.1.99). Genes: acnB (FAZ97_27095, A0A7Z2GBD6), acnA (FAZ97_22395, A0A7Z2JC72)
  citrate = D-threo-isocitrate [RHEA:10336]
  (2S,3R)-3-hydroxybutane-1,2,3-tricarboxylate = 2-methyl-cis-aconitate + H2O [RHEA:17941]

Sub-pathway: succinate from succinyl-CoA (ligase route)
Step 1 of 1: succinate--CoA ligase (ADP-forming) (EC 6.2.1.5); succinate--CoA ligase (GDP-forming) (EC 6.2.1.4). Genes: sucC (FAZ97_11670, A0A7Z2G5B8), sucD (FAZ97_11665, A0A7Z2G5Q2)
  succinate + ATP + CoA = succinyl-CoA + ADP + phosphate [RHEA:17661]
  GTP + succinate + CoA = succinyl-CoA + GDP + phosphate [RHEA:22120]

Sub-pathway: fumarate from succinate (eukaryal route)
Step 1 of 1: succinate dehydrogenase (EC 1.3.5.1). Genes: FAZ97_22355 (A0A7Z2G9G2)
  a quinone + succinate = fumarate + a quinol [RHEA:40523]

Sub-pathway: (S)-malate from fumarate
Step 1 of 1: fumarate hydratase (EC 4.2.1.2). Genes: fumC (FAZ97_09980, A0A7Z2G4Z9)
  (S)-malate = fumarate + H2O [RHEA:12460]

Not placed at a step:
Other members. Genes: FAZ97_06880 (A0A7Z2G430), FAZ97_11155 (A0A7Z2G551), FAZ97_15545 (A0A7Z2G721), sdhD (FAZ97_22360, A0A7Z2G9F8), FAZ97_34735 (A0A7Z2GEL0), FAZ97_08820 (A0A7Z2J8A1), FAZ97_32560 (A0A7Z2JCJ7)
